Organism: Vibrio toranzoniae. Proteins placed by automatic annotation (unreviewed entries).

Sub-pathway: D-glyceraldehyde 3-phosphate and acetaldehyde from 2-deoxy-alpha-D-ribose 1-phosphate
Step 2 of 2: deoxyribose-phosphate aldolase (EC 4.1.2.4). Genes: deoC (APQ14_10515, A0A120DG95)
  2-deoxy-D-ribose 5-phosphate = D-glyceraldehyde 3-phosphate + acetaldehyde [RHEA:12821]

Pathway: 2-deoxy-D-ribose 1-phosphate degradation (carbohydrate degradation) in Vibrio toranzoniae.
